Integrated stress response (ISR) signaling pathway - Arthrobacter zhaoxinii
KEGG pathway azx04156
Organism: Arthrobacter zhaoxinii (Prokaryotes > Bacteria > Actinomycetota > Arthrobacter)
Derived from the reference map by orthology, which does not show that the pathway is active here.
Class: Cellular Processes > Cell growth and death

Genes:
N2K95_05255: tRNA-Ile [K14230]
N2K95_11785: tRNA-Met [K14230]
N2K95_12955: tRNA-Met [K14230]
N2K95_15560: tRNA-Met [K14230]
dnaK (N2K95_13890): molecular chaperone DnaK [K04043]
groL (N2K95_02815): chaperonin GroEL [K04077; EC 5.6.1.7]
groL (N2K95_12375): chaperonin GroEL [K04077; EC 5.6.1.7]
